EMBL GEMs Corynebacterium stationis 622 DSM 20302: 4 hydroxyphenylacetate catabolism
Organism: Corynebacterium stationis 622 DSM 20302
7 reactions and 5 genes.
The model file names no subsystems; reactions are grouped by the subsystem or pathway that their identifiers have in BiGG, VMH, KEGG or MetaCyc, so a group may be only a fragment of its pathway.

reaction | equation | compartment | EC | gene rule | PMID
4 hydroxyphenylacetate 3 monooxygenase FADH2 | FADH2 + O2 + 4-Hydroxyphenylacetate => FAD + H2O + 3-4-Dihydroxyphenylacetate | cytosol | 1.14.14.9 | WP_075722114.1 | -
3 4 dihydroxyphenylacetate 2 3 dioxygenase | O2 + 3-4-Dihydroxyphenylacetate => H+ + 2-Hydroxy-5-carboxymethylmuconate-Semialdehyde | cytosol | 1.13.11.15 | - | -
4 carboxy 2 hydroxymuconate 6 semialdehyde dehydrogenase | H2O + NAD+ + 2-Hydroxy-5-carboxymethylmuconate-Semialdehyde => 2 H+ + NADH + 5-Carboxymethyl-2-hydroxymuconate | cytosol | 1.2.1.60 | hpaE | -
4 hydroxyphenylacetate 3 monooxygenase nadh | H+ + NADH + O2 + 4-Hydroxyphenylacetate => H2O + NAD+ + 3-4-Dihydroxyphenylacetate | cytosol | 1.14.14.9 | WP_075722114.1 | -
5 carboxy 2 oxohept 3 enedioate decarboxylation | H+ + 5-Carboxy-2-oxohept-3-enedioate => CO2 + 2-Hydroxyhepta-2-4-dienedioate | cytosol | - | CSTAT_RS08920 | -
2hh24dd hydratase | H2O + 2-Hydroxyhepta-2-4-dienedioate => 4-Hydroxy-2-ketopimelate | cytosol | - | hpaH | -
4h2kpi Lyase | 4-Hydroxy-2-ketopimelate => Pyruvate + Succinic semialdehyde | cytosol | 4.1.2.52 | CSTAT_RS12705 | -

Genes: hpaH, CSTAT_RS12705, WP_075722114.1, hpaE, CSTAT_RS08920